Lipid metabolism > fatty acid biosynthesis
Populus trichocarpa, MapMan bin assignment (PLAZA 5.0)

Identifier: 5.1
Parent bin: Lipid metabolism
Child terms with annotated genes: Lipid metabolism > fatty acid biosynthesis > citrate shuttle (22); Lipid metabolism > fatty acid biosynthesis > acetyl-CoA generation (19); Lipid metabolism > fatty acid biosynthesis > acetyl-CoA carboxylation (15); Lipid metabolism > fatty acid biosynthesis > plastidial fatty acid synthase (ptFAS) system (30); Lipid metabolism > fatty acid biosynthesis > mitochondrial fatty acid synthase (mtFAS) system (14); Lipid metabolism > fatty acid biosynthesis > endoplasmic reticulum-localized fatty acid elongase (FAE) system (45); Lipid metabolism > fatty acid biosynthesis > fatty acid desaturation (34)

Lipid metabolism > fatty acid biosynthesis > citrate shuttle (22):
LOC112328793, LOC127904063, LOC18098488, LOC18102471, LOC7453937, LOC7453939, LOC7457695, LOC7460774, LOC7461360, LOC7461559, LOC7461931, LOC7463109, LOC7465221, LOC7467536, LOC7469058, LOC7470579, LOC7470734, LOC7476690, LOC7485419, LOC7485824, LOC7485903, Potri.010G145832

Lipid metabolism > fatty acid biosynthesis > acetyl-CoA generation (19):
- LOC18096940 (pyruvate kinase isozyme G, chloroplastic)
- LOC18097331 (uncharacterized LOC18097331)
- LOC18104472 (dihydrolipoyllysine-residue acetyltransferase component 5 of pyruvate dehydrogenase complex, chloroplastic)
- LOC7458000 (acetyl-coenzyme A synthetase, chloroplastic/glyoxysomal)
- LOC7469653 (pyruvate kinase isozyme A, chloroplastic)
- LOC7470762 (pyruvate kinase isozyme A, chloroplastic)
- LOC7472564 (pyruvate dehydrogenase E1 component subunit beta-3, chloroplastic)
- LOC7473440 (pyruvate kinase isozyme A, chloroplastic)
- LOC7475808 (dihydrolipoyllysine-residue acetyltransferase component 5 of pyruvate dehydrogenase complex, chloroplastic)
- LOC7478801 (pyruvate dehydrogenase E1 component subunit alpha-3, chloroplastic)
- LOC7482443 (pyruvate dehydrogenase E1 component subunit beta-3, chloroplastic)
- LOC7484292 (uncharacterized LOC7484292)
- LOC7485915 (dihydrolipoyl dehydrogenase 2, chloroplastic)
- LOC7488351 (dihydrolipoyllysine-residue acetyltransferase component 4 of pyruvate dehydrogenase complex, chloroplastic)
- LOC7489351 (dihydrolipoyllysine-residue acetyltransferase component 4 of pyruvate dehydrogenase complex, chloroplastic)
- LOC7489415 (dihydrolipoyl dehydrogenase 2, chloroplastic)
- LOC7489798 (plastidial pyruvate kinase 2)
- LOC7496010 (pyruvate kinase isozyme G, chloroplastic)
- LOC7498049 (pyruvate kinase isozyme A, chloroplastic)

Lipid metabolism > fatty acid biosynthesis > acetyl-CoA carboxylation (15):
- LOC7480599 (biotin carboxyl carrier protein of acetyl-CoA carboxylase 2, chloroplastic)
- LOC7455212 (biotin carboxyl carrier protein of acetyl-CoA carboxylase, chloroplastic)
- LOC7468912 (acetyl-CoA carboxylase 1)
- LOC127904142 (acetyl-coenzyme A carboxylase carboxyl transferase subunit beta, chloroplastic)
- LOC7466043 (acetyl-coenzyme A carboxylase carboxyl transferase subunit alpha, chloroplastic)
- LOC7478118 (uncharacterized LOC7478118)
- LOC18107844 (biotin carboxylase 2, chloroplastic)
- LOC7464612 (uncharacterized LOC7464612)
- LOC7464921 (acetyl-coenzyme A carboxylase carboxyl transferase subunit alpha, chloroplastic)
- LOC7485516 (biotin carboxylase 1, chloroplastic)
- LOC7484569 (biotin carboxyl carrier protein of acetyl-CoA carboxylase 2, chloroplastic)
- LOC7487293 (acetyl-coenzyme A carboxylase carboxyl transferase subunit alpha, chloroplastic)
- LOC7495140 (acetyl-CoA carboxylase 1)
- LOC18096859 (uncharacterized LOC18096859)
- LOC7472449 (uncharacterized LOC7472449)

Lipid metabolism > fatty acid biosynthesis > plastidial fatty acid synthase (ptFAS) system (30):
LOC7467069, LOC7465326, LOC7491973, LOC7463140, LOC7490983, LOC7483587, LOC7473323, LOC7483981, LOC18107107, LOC7484876, LOC7455770, LOC18093992, LOC7458749, LOC7461544, LOC18100296, LOC7490534, LOC7480928, LOC7460034, LOC7457573, Potri.001G209900, LOC7462999, LOC7484691, LOC127905084, LOC7459493, LOC7495829,
LOC7484856, LOC18098886, LOC7461391, LOC112327864, LOC7479215

Lipid metabolism > fatty acid biosynthesis > mitochondrial fatty acid synthase (mtFAS) system (14):
LOC18094769, LOC18095021, LOC18100256, LOC18100632, LOC18105031, LOC7455216, LOC7458279, LOC7458475, LOC7465263, LOC7474079, LOC7478782, LOC7483788, LOC7493915, Potri.001G282600

Lipid metabolism > fatty acid biosynthesis > endoplasmic reticulum-localized fatty acid elongase (FAE) system (45):
- Potri.008G048500
- LOC7481845 (3-ketoacyl-CoA synthase 6)
- LOC18104526 (3-ketoacyl-CoA synthase 19)
- LOC112328828 (3-ketoacyl-CoA synthase 11)
- LOC18105251 (3-ketoacyl-CoA synthase 1)
- LOC18104997 (elongation of fatty acids protein 3-like)
- LOC7476875 (3-ketoacyl-CoA synthase 20)
- LOC7464027 (3-ketoacyl-CoA synthase 4)
- LOC7473005 (3-ketoacyl-CoA synthase 7)
- LOC7468852 (protein ECERIFERUM 2)
- LOC7480774 (uncharacterized LOC7480774)
- LOC7458615 (3-ketoacyl-CoA synthase 19)
- LOC7467517 (3-ketoacyl-CoA synthase 11)
- Potri.019G091600
- LOC7489345 (3-ketoacyl-CoA synthase 6)
- LOC7467545 (very-long-chain enoyl-CoA reductase)
- LOC7494803 (very-long-chain 3-oxoacyl-CoA reductase 1)
- LOC7477063 (very-long-chain 3-oxoacyl-CoA reductase 1)
- LOC7478004 (elongation of fatty acids protein 3-like)
- LOC7458148 (very-long-chain enoyl-CoA reductase)
- LOC7495843 (protein ECERIFERUM 26)
- LOC7491974 (3-ketoacyl-CoA synthase 10)
- LOC18102505 (3-ketoacyl-CoA synthase 11)
- Potri.010G080000
- LOC18104524 (3-ketoacyl-CoA synthase 19)
- LOC18102495 (3-ketoacyl-CoA synthase 20)
- LOC7477061 (very-long-chain 3-oxoacyl-CoA reductase-like protein At1g24470)
- LOC7461540 (elongation of fatty acids protein 3-like)
- LOC7471569 (3-ketoacyl-CoA synthase 11)
- LOC18104529 (3-ketoacyl-CoA synthase 19)
- LOC18102502 (3-ketoacyl-CoA synthase 11)
- LOC7459007 (3-ketoacyl-CoA synthase 11)
- LOC7478938 (3-ketoacyl-CoA synthase 7)
- LOC7485729 (3-ketoacyl-CoA synthase 12)
- LOC7477062 (very-long-chain 3-oxoacyl-CoA reductase 1)
- LOC7494801 (very-long-chain 3-oxoacyl-CoA reductase-like protein At1g24470)
- LOC18102498 (3-ketoacyl-CoA synthase 11)
- LOC18109426 (3-ketoacyl-CoA synthase 11)
- LOC7480190 (very-long-chain (3R)-3-hydroxyacyl-CoA dehydratase PASTICCINO 2)
- LOC7455716 (3-ketoacyl-CoA synthase 4)
- LOC7478795 (3-ketoacyl-CoA synthase 1)
- LOC18099963 (3-ketoacyl-CoA synthase 15)
- LOC7461223 (3-ketoacyl-CoA synthase 4)
- LOC7488356 (3-ketoacyl-CoA synthase 6)
- LOC7489279 (3-ketoacyl-CoA synthase 12)

Lipid metabolism > fatty acid biosynthesis > fatty acid desaturation (34):
LOC7496439 LOC7479530 LOC7471140 LOC18102213 LOC7494502 LOC7489710 LOC7464597 LOC7483273 Potri.018G107700 LOC7464520 LOC7485241 LOC18104593 LOC7478523 LOC7455032 LOC7474396 LOC7468059 LOC7461670 LOC18104805 LOC18098045 LOC18095957 LOC18096467 LOC7461283 LOC7490323 LOC7468142 LOC7483979
LOC7472466 LOC18094295 LOC18103461 Potri.014G167550 LOC7469501 LOC7469201 LOC18103457 LOC7455763 LOC7466077
